A KEGG organism pathway
Organism: Mycobacterium ulcerans (Prokaryotes > Bacteria > Actinomycetota > Mycobacterium)
Genes are placed on KEGG's reference pathway by orthology. The organism may not use every step.

[Reaction sequence 1]
1) Decaprenol phosphate + UDP-N-acetyl-D-glucosamine => GlcNAc-pyrophosphoryldecaprenol. UDP-N-acetyl-D-glucosamine + Decaprenol phosphate <=> UMP + GlcNAc-pyrophosphoryldecaprenol (R12075, EC 2.7.8.35). Catalysed by UDP-GlcNAc:undecaprenyl-phosphate/decaprenyl-phosphate GlcNAc-1-phosphate transferase: rfe (MUL_3962).
2) GlcNAc-pyrophosphoryldecaprenol + dTDP-L-rhamnose => Rhamnosyl-N-acetyl-glucosaminyl-decaprenyl diphosphate. dTDP-L-rhamnose + GlcNAc-pyrophosphoryldecaprenol <=> dTDP + Rhamnosyl-N-acetyl-glucosaminyl-decaprenyl diphosphate (R12077, EC 2.4.1.289). Catalysed by N-acetylglucosaminyl-diphospho-decaprenol L-rhamnosyltransferase: wbbL1 (MUL_2611).
3) Rhamnosyl-N-acetyl-glucosaminyl-decaprenyl diphosphate + UDP-alpha-D-galactofuranose => Glycolipid 3. UDP-alpha-D-galactofuranose + Rhamnosyl-N-acetyl-glucosaminyl-decaprenyl diphosphate <=> UDP + Glycolipid 3 (R12078, EC 2.4.1.287). Catalysed by rhamnopyranosyl-N-acetylglucosaminyl-diphospho-decaprenol beta-1,3/1,4-galactofuranosyltransferase: MUL_0091.
4) Glycolipid 3 => Glycolipid 4. UDP-alpha-D-galactofuranose + Glycolipid 3 <=> UDP + Glycolipid 4 (R12079, EC 2.4.1.287). Catalysed by rhamnopyranosyl-N-acetylglucosaminyl-diphospho-decaprenol beta-1,3/1,4-galactofuranosyltransferase: MUL_0091.
5) Glycolipid 4 => Glycolipid 5. UDP-alpha-D-galactofuranose + Glycolipid 4 <=> UDP + Glycolipid 5 (R12080, EC 2.4.1.288). Catalysed by galactofuranosylgalactofuranosylrhamnosyl-N-acetylglucosaminyl-diphospho-decaprenol beta-1,5/1,6-galactofuranosyltransferase: glfT (MUL_4992).

[Further reactions]
AGP + Trehalose monomycolate => mAGP. Trehalose monomycolate + AGP <=> alpha,alpha-Trehalose + mAGP (R13278, EC 2.3.1.-). Catalysed by diacylglycerol O-acyltransferase / trehalose O-mycolyltransferase / mycolyltransferase Ag85: fbpC (MUL_4793), fbpA (MUL_4987), fbpB (MUL_2970).

[Other genes on the map]
MUL_4971: conserved hypothetical transmembrane protein [K13686; EC 2.4.2.46]
MUL_4989: conserved transmembrane protein [K13687; EC 2.4.2.-]
MUL_3307: conserved transmembrane protein [K16647; EC 2.4.2.47]
embA (MUL_4973): integral membrane indolylacetylinositol arabinosyltransferase EmbA [K11385; EC 2.4.2.-]
embB (MUL_4974): integral membrane indolylacetylinositol arabinosyltransferase EmbB [K11386; EC 2.4.2.-]
MUL_1159: conserved transmembrane protein [K16648; EC 2.4.2.-]
MUL_0094: conserved transmembrane protein [K22902]

Name of this pathway: Arabinogalactan biosynthesis - Mycobacterium - Mycobacterium ulcerans
KEGG pathway mul00572
Class: Metabolism > Glycan biosynthesis and metabolism

[Modules complete in this genome]
Galactofuranan biosynthesis, decaprenyl phosphate + UDP-GlcNAc (+ dTDP-Rha/UDP-Galf) => GL-5 (M00888)
